Phospholipid metabolism in Iodobacter fluviatilis

Class: Lipid metabolism. Proteins placed by automatic annotation (unreviewed entries).

Member: acyl phosphate:glycerol-3-phosphate acyltransferase (EC 2.3.1.275). Genes: plsY (C1H71_16460, A0A7G3GDI3)
  an acyl phosphate + sn-glycerol 3-phosphate = a 1-acyl-sn-glycero-3-phosphate + phosphate [RHEA:34075]
Member: phosphate acyltransferase (EC 2.3.1.274). Genes: plsX (C1H71_06060, A0A7G3G7P4)
  a fatty acyl-[ACP] + phosphate = an acyl phosphate + holo-[ACP] [RHEA:42292]
